L-methionine biosynthesis via de novo pathway in Mycolicibacterium tusciae

Class: Amino-acid biosynthesis. Proteins placed by automatic annotation (unreviewed entries).

Sub-pathway: L-homocysteine from O-succinyl-L-homoserine
Step 1 of 1. Genes: metZ (BST47_04885, A0A1X0JYN4)
  O-succinyl-L-homoserine + hydrogen sulfide = L-homocysteine + succinate [RHEA:27826]

Sub-pathway: L-homoserine from L-aspartate
Step 1 of 3: aspartate kinase (EC 2.7.2.4). Genes: BST47_14975 (A0A1X0JNW8)
  L-aspartate + ATP = 4-phospho-L-aspartate + ADP [RHEA:23776]
Step 2 of 3: aspartate-semialdehyde dehydrogenase (EC 1.2.1.11). Genes: asd (BST47_14970, A0A1X0JPB6)
  L-aspartate 4-semialdehyde + phosphate + NADP(+) = 4-phospho-L-aspartate + NADPH + H(+) [RHEA:24284]
Step 3 of 3: homoserine dehydrogenase (EC 1.1.1.3). Genes: BST47_03195 (A0A1X0JXG4)
  L-homoserine + NAD(+) = L-aspartate 4-semialdehyde + NADH + H(+) [RHEA:15757]
  L-homoserine + NADP(+) = L-aspartate 4-semialdehyde + NADPH + H(+) [RHEA:15761]

Sub-pathway: L-methionine from L-homocysteine (MetH route)
Step 1 of 1: methionine synthase (EC 2.1.1.13). Genes: BST47_00765 (A0A1X0K013)
  (6S)-5-methyl-5,6,7,8-tetrahydrofolate + L-homocysteine = (6S)-5,6,7,8-tetrahydrofolate + L-methionine [RHEA:11172]

Sub-pathway: O-acetyl-L-homoserine from L-homoserine
Step 1 of 1: homoserine O-acetyltransferase (EC 2.3.1.31). Genes: metXA (BST47_07795, A0A1X0JVQ6)
  L-homoserine + acetyl-CoA = O-acetyl-L-homoserine + CoA [RHEA:13701]
